One subsystem of EMBL GEMs Cellulomonas marina CGMCC 4 6945, a genome-scale metabolic model of Cellulomonas marina CGMCC 4 6945: 3 reactions and 4 genes.
The model file names no subsystems; reactions are grouped by the subsystem or pathway that their identifiers have in BiGG, VMH, KEGG or MetaCyc, so a group may be only a fragment of its pathway.

reaction | equation | compartment | EC | gene rule | PMID
Fatty acid  CoA ligase  hexadecanoate | ATP + CoA + Hexadecanoate (n-C16:0) -> AMP + Palmitoyl-CoA (n-C16:0CoA) + Diphosphate | cytosol | 6.2.1.3 | WP_090030008.1 or WP_090030704.1 or WP_090032060.1 or WP_090032893.1 | -
Fatty acid  CoA ligase  hexadecenoate | ATP + CoA + Hexadecenoate (n-C16:1) -> AMP + Hexadecenoyl-CoA (n-C16:1CoA) + Diphosphate | cytosol | - | WP_090032060.1 or WP_090032893.1 | -
Fatty acid  CoA ligase  octadecenoate | ATP + CoA + Octadecenoate (n-C18:1) -> AMP + Octadecenoyl-CoA (n-C18:1CoA) + Diphosphate | cytosol | - | WP_090032060.1 or WP_090032893.1 | -

Subsystem: Fatty acid activation